Organism: Teichococcus aestuarii. Proteins placed by automatic annotation (unreviewed entries).

Other members. Genes: CR165_13895 (A0A2U1V2A7)

Pathway: acetoin degradation (ketone degradation) in Teichococcus aestuarii.
